CRISPR-Cas system in Sphaerochaeta pleomorpha Grapes

Genome GCF_000236685.1 (Spirochaetota); 7 of 46 orthologous groups present.

- Cas3, CRISPR-Cas type I system-associated endonuclease/helicase Cas3 (COG1203): SPIGRAPES_RS16005 (WP_014271802.1, 747 aa)
- Cas2, CRISPR/Cas system-associated endoribonuclease Cas2 (COG1343): SPIGRAPES_RS16035 (WP_014271808.1, 96 aa)
- Cas4, CRISPR/Cas system-associated exonuclease Cas4, RecB family (COG1468): SPIGRAPES_RS16025 (WP_014271806.1, 225 aa)
- Cas1, CRISPR-Cas system-associated integrase Cas1 (COG1518): SPIGRAPES_RS16030 (WP_014271807.1, 343 aa)
- Csa3, CRISPR-associated protein Csa3, CARF domain (COG3415): SPIGRAPES_RS11750 (WP_014270972.1, 154 aa)
- Cas7, CRISPR-Cas system type I effector complex subunit Cas7,  RAMP superfamily (COG3649): SPIGRAPES_RS16020 (WP_014271805.1, 291 aa)
- Cas8c, CRISPR-Cas system type I-C effector complex large subunit Cas8c (COG5941): SPIGRAPES_RS16015 (WP_014271804.1, 585 aa)
Not found in this genome: Csm5 (COG1332), Cmr4 (COG1336), Csm3 (COG1337), Cas10 (COG1353), Cmr1 (COG1367), Csm2 (COG1421), Csx1 (COG1517), Csm4 (COG1567), Cas6 (COG1583), Cmr6 (COG1604), Cas5 (COG1688), Cmr3 (COG1769), Cas7 (COG1857), Cas3 (COG2254), Cmr5 (COG3337), Cas9 (COG3513), Csm6 (COG4006), Cas4 (COG4343), Cas6a (COG5551), Cas10d (COG5930), Cas12a (COG5931), Cas3f (COG5932), Cas5f (COG5933), Cas6e (COG5934), Cas6f (COG5935), Cas7f (COG5936), Cas8a4 (COG5937), Cas8b1 (COG5938), Cas8b2 (COG5939), Cas8b3 (COG5940), Cas8e (COG5942), Cas8f (COG5943), Cas8g1 (COG5944), Csb1gr7 (COG5945), Csb5gr5 (COG5946), Csc1gr5 (COG5947), Csc2gr7 (COG5948), Cse2gr11 (COG5949), Csx10gr5 (COG5950)
